A KEGG organism pathway
Organism: Methanosalsum zhilinae (Prokaryotes > Archaea > Methanobacteriota > Methanosalsum)
Derived from the reference map by orthology, which does not show that the pathway is active here.

[Genes]
Mzhil_0503: DNA-directed RNA polymerase subunit B [K03044; EC 2.7.7.6]
Mzhil_0502: RNA polymerase beta subunit [K03045; EC 2.7.7.6]
Mzhil_0504: DNA-directed RNA polymerase subunit A' [K03041; EC 2.7.7.6]
Mzhil_0505: DNA-directed RNA polymerase, subunit A'' [K03042; EC 2.7.7.6]
Mzhil_1196: RNA polymerase insert [K03047; EC 2.7.7.6]
Mzhil_1845: RNA polymerase dimerization [K03056; EC 2.7.7.6]
Mzhil_0480: DNA-directed RNA polymerase [K03049; EC 2.7.7.6]
Mzhil_1271: RNA polymerase Rpb4 [K03051; EC 2.7.7.6]
Mzhil_0501: RNA polymerase Rpb5 [K03053; EC 2.7.7.6]
Mzhil_1012: RNA polymerase Rpb6 [K03055; EC 2.7.7.6]
Mzhil_1013: RNA polymerase, N/8 Kd subunit [K03058; EC 2.7.7.6]
Mzhil_1166: RNA polymerase Rbp10 [K03059; EC 2.7.7.6]

The pathway described above: RNA polymerase - Methanosalsum zhilinae
KEGG pathway mzh03020
Class: Genetic Information Processing > Transcription
